EMBL GEMs Algoriphagus aquimarinus DSM 23399: Glycolysis / Gluconeogenesis
Organism: Algoriphagus aquimarinus DSM 23399
18 reactions and 29 genes.
The model file names no subsystems; reactions are grouped by the subsystem or pathway that their identifiers have in BiGG, VMH, KEGG or MetaCyc, so a group may be only a fragment of its pathway.

- Ethanol + Nicotinamide adenine dinucleotide phosphate <-> Acetaldehyde + H+ + Nicotinamide adenine dinucleotide phosphate - reduced in the cytosol. Alcohol dehydrogenase (ethanol, NADP) (EC 1.1.1.1, 1.1.1.184, 1.1.1.2), encoded by WP_092894157.1 or WP_092897718.1.
- D-Glycerate 2-phosphate <-> H2O + Phosphoenolpyruvate in the cytosol. Enolase (EC 4.2.1.11), encoded by WP_092894615.1.
- ADP + H+ + Phosphoenolpyruvate -> ATP + Pyruvate in the cytosol. Pyruvate kinase (EC 2.7.1.40), encoded by WP_092898467.1 or WP_092898642.1.
- Nicotinamide adenine dinucleotide + Dihydrolipolprotein -> H+ + Nicotinamide adenine dinucleotide - reduced + Lipoylprotein in the cytosol. Glycine-cleavage complex (EC 1.8.1.4), encoded by WP_092894754.1 or WP_092898981.1.
- ATP + D-Glucose -> ADP + D-Glucose 6-phosphate + H+ in the cytosol. Hexokinase (D-glucose:ATP) (EC 2.7.1.2), encoded by WP_092895105.1 or WP_092896352.1 or WP_092897901.1.
- D-Glucose 6-phosphate <-> D-Fructose 6-phosphate in the cytosol. Glucose-6-phosphate isomerase (EC 5.3.1.9), encoded by WP_092896029.1.
- ATP + D-Fructose 6-phosphate -> ADP + D-Fructose 1,6-bisphosphate + H+ in the cytosol. Phosphofructokinase (EC 2.7.1.11), encoded by WP_092895232.1 or WP_092898451.1.
- D-Fructose 1,6-bisphosphate <-> Dihydroxyacetone phosphate + Glyceraldehyde 3-phosphate in the cytosol. Fructose-bisphosphate aldolase (EC 4.1.2.13), encoded by WP_092895230.1.
- Dihydroxyacetone phosphate <-> Glyceraldehyde 3-phosphate in the cytosol. Triose-phosphate isomerase (EC 5.3.1.1), encoded by WP_092899155.1 or WP_092900258.1.
- Glyceraldehyde 3-phosphate + Nicotinamide adenine dinucleotide + Phosphate <-> 3-Phospho-D-glyceroyl phosphate + H+ + Nicotinamide adenine dinucleotide - reduced in the cytosol. Glyceraldehyde-3-phosphate dehydrogenase (EC 1.2.1.59), encoded by WP_092895836.1 or WP_092901044.1.
- 3-Phospho-D-glyceroyl phosphate + H+ + Nicotinamide adenine dinucleotide phosphate - reduced -> Glyceraldehyde 3-phosphate + Nicotinamide adenine dinucleotide phosphate + Phosphate in the cytosol. Glyceraldehyde-3-phosphate dehydrogenase (NAD(P)+) (phosphorylating) (EC 1.2.1.59), encoded by WP_092895836.1.
- 3-Phospho-D-glycerate + ATP <-> 3-Phospho-D-glyceroyl phosphate + ADP in the cytosol. Phosphoglycerate kinase (EC 2.7.2.3), encoded by WP_092900258.1.
- D-Fructose 1,6-bisphosphate + H2O -> D-Fructose 6-phosphate + Phosphate in the cytosol. Fructose-bisphosphatase (EC 3.1.3.11), encoded by WP_092894295.1 or WP_092898911.1.
- GTP + Oxaloacetate -> CO2 + GDP + Phosphoenolpyruvate in the cytosol. PEPCK re (EC 4.1.1.32), encoded by WP_092897792.1.
- D-Glycerate 2-phosphate <-> 3-Phospho-D-glycerate in the cytosol. Phosphoglycerate mutase (EC 5.4.2.12), encoded by WP_092894151.1 or WP_092894457.1 or WP_092896266.1 or WP_092896324.1.
- Glycogen + Phosphate -> D-Glucose 1-phosphate in the cytosol. Glycogen phosphorylase, encoded by WP_092894513.1 or WP_092894701.1.
- ATP + D-Glucose 1-phosphate + H+ -> ADPglucose + Diphosphate in the cytosol. Glucose-1-phosphate adenylyltransferase (EC 2.7.7.27), no gene assigned.
- ADPglucose -> ADP + Glycogen + H+ in the cytosol. Glycogen synthase (ADPGlc) (EC 2.4.1.21), encoded by WP_092894235.1 or WP_092894558.1.